One subsystem of GAPFILLING (hanpo-GEM), a genome-scale metabolic model of Ogataea polymorpha: 80 reactions and 11 genes.

1. IPS phospholipase C, EC 3.1.4.-
   H2O + mannosylinositol phosphorylceramide A (C24) → ceramide-1 (C24) + mannose-1D-myo-inositol 1-phosphate  (endoplasmic reticulum)
   Genes: Hanpo2_11046
   Note: Included by getModelFromHomology

2. ceramide-1 hydroxylase (24C), EC 1.-.-.-
   ceramide-1 (C24) + H+ + NADPH + oxygen → ceramide-2 (C24) + H2O + NADP(+)  (endoplasmic reticulum)
   Genes: Hanpo2_16052
   Note: Included by getModelFromHomology

3. dihydroceramidase, EC 3.5.1.-
   ceramide-2 (C24) → lignoceric acid + phytosphingosine  (endoplasmic reticulum)
   Genes: Hanpo2_16270 or Hanpo2_99603
   Note: Included by getModelFromHomology

4. dihydroceramidase, EC 3.5.1.-
   lignoceric acid + sphinganine ⇌ ceramide-1 (C24)  (endoplasmic reticulum)
   Genes: Hanpo2_16270 or Hanpo2_99603
   Note: Included by getModelFromHomology

5. phytoceramidase, EC 3.5.1.-
   lignoceric acid + phytosphingosine → ceramide-2 (C24)  (endoplasmic reticulum)
   Genes: Hanpo2_16270 or Hanpo2_99603
   Note: Included by getModelFromHomology

6. sphingolipid long chain base kinase (phytosphingosine), EC 2.7.1.91
   ATP + phytosphingosine → ADP + H+ + phytosphingosine 1-phosphate  (endoplasmic reticulum)
   Genes: Hanpo2_90970 or Hanpo2_90970
   Note: Included by getModelFromHomology

7. Phytosphingosine phosphate lyase, EC 4.1.2.27
   phytosphingosine 1-phosphate → 2-hydroxyhexadecanal + O-phosphoethanolamine  (endoplasmic reticulum)
   Genes: Hanpo2_95083
   Note: Included by getModelFromHomology

8. sphingoid base-phosphate phosphatase (phytosphingosine 1-phosphate), EC 3.1.3.-
   H2O + phytosphingosine 1-phosphate → phosphate + phytosphingosine  (endoplasmic reticulum)
   Genes: Hanpo2_76440 or Hanpo2_76440
   Note: Included by getModelFromHomology

9. ceramide-2 synthase (24C), EC 2.3.1.24
   phytosphingosine + tetracosanoyl-CoA → ceramide-2 (C24) + CoA + H+  (endoplasmic reticulum)
   Genes: Hanpo2_15936
   Note: Included by getModelFromHomology

10. ceramide-2 synthase (26C), EC 2.3.1.24
   phytosphingosine + hexacosanoyl-CoA → ceramide-2 (C26) + CoA + H+  (endoplasmic reticulum)
   Genes: Hanpo2_15936
   Note: Included by getModelFromHomology

11. dihydroceramidase, EC 3.5.1.-
   ceramide-2 (C26) → cerotic acid + phytosphingosine  (endoplasmic reticulum)
   Genes: Hanpo2_16270 or Hanpo2_99603
   Note: Included by getModelFromHomology

12. dihydroceramidase, EC 3.5.1.-
   cerotic acid + sphinganine ⇌ ceramide-1 (C26)  (endoplasmic reticulum)
   Genes: Hanpo2_16270 or Hanpo2_99603
   Note: Included by getModelFromHomology

13. ceramide-1 hydroxylase (26C), EC 1.-.-.-
   ceramide-1 (C26) + H+ + NADPH + oxygen → ceramide-2 (C26) + H2O + NADP(+)  (endoplasmic reticulum)
   Genes: Hanpo2_16052
   Note: Included by getModelFromHomology

14. IPS phospholipase C, EC 3.1.4.-
   H2O + mannosylinositol phosphorylceramide A (C26) → ceramide-1 (C26) + mannose-1D-myo-inositol 1-phosphate  (endoplasmic reticulum)
   Genes: Hanpo2_11046
   Note: Included by getModelFromHomology

15. IPS phospholipase C, EC 3.1.4.-
   H2O + mannosylinositol phosphorylceramide B' (C24) → ceramide-2' (C24) + mannose-1D-myo-inositol 1-phosphate  (endoplasmic reticulum)
   Genes: Hanpo2_11046
   Note: Included by getModelFromHomology

16. IPS phospholipase C, EC 3.1.4.-
   H2O + mannosylinositol phosphorylceramide B' (C26) → ceramide-2' (C26) + mannose-1D-myo-inositol 1-phosphate  (endoplasmic reticulum)
   Genes: Hanpo2_11046
   Note: Included by getModelFromHomology

17. IPS phospholipase C, EC 3.1.4.-
   H2O + mannosylinositol phosphorylceramide B (C24) → ceramide-2 (C24) + mannose-1D-myo-inositol 1-phosphate  (endoplasmic reticulum)
   Genes: Hanpo2_11046
   Note: Included by getModelFromHomology

18. IPS phospholipase C, EC 3.1.4.-
   H2O + mannosylinositol phosphorylceramide B (C26) → ceramide-2 (C26) + mannose-1D-myo-inositol 1-phosphate  (endoplasmic reticulum)
   Genes: Hanpo2_11046
   Note: Included by getModelFromHomology

19. IPS phospholipase C, EC 3.1.4.-
   H2O + mannosylinositol phosphorylceramide C (C24) → ceramide-3 (C24) + mannose-1D-myo-inositol 1-phosphate  (endoplasmic reticulum)
   Genes: Hanpo2_11046
   Note: Included by getModelFromHomology

20. IPS phospholipase C, EC 3.1.4.-
   H2O + mannosylinositol phosphorylceramide C (C26) → ceramide-3 (C26) + mannose-1D-myo-inositol 1-phosphate  (endoplasmic reticulum)
   Genes: Hanpo2_11046
   Note: Included by getModelFromHomology

21. IPS phospholipase C, EC 3.1.4.-
   H2O + mannosylinositol phosphorylceramide D (C24) → ceramide-4 (C24) + mannose-1D-myo-inositol 1-phosphate  (endoplasmic reticulum)
   Genes: Hanpo2_11046
   Note: Included by getModelFromHomology

22. IPS phospholipase C, EC 3.1.4.-
   H2O + mannosylinositol phosphorylceramide D (C26) → ceramide-4 (C26) + mannose-1D-myo-inositol 1-phosphate  (endoplasmic reticulum)
   Genes: Hanpo2_11046
   Note: Included by getModelFromHomology

23. IPS phospholipase C, EC 3.1.4.-
   H2O + inositol phosphomannosylinositol phosphoceramide A (C24) → ceramide-1 (C24) + mannose-(1D-myo-inositol 1-phosphate)2  (endoplasmic reticulum)
   Genes: Hanpo2_11046
   Note: Included by getModelFromHomology

24. IPS phospholipase C, EC 3.1.4.-
   H2O + inositol phosphomannosylinositol phosphoceramide A (C26) → ceramide-1 (C26) + mannose-(1D-myo-inositol 1-phosphate)2  (endoplasmic reticulum)
   Genes: Hanpo2_11046
   Note: Included by getModelFromHomology

25. IPS phospholipase C, EC 3.1.4.-
   H2O + inositol phosphomannosylinositol phosphoceramide B' (C24) → ceramide-2' (C24) + mannose-(1D-myo-inositol 1-phosphate)2  (endoplasmic reticulum)
   Genes: Hanpo2_11046
   Note: Included by getModelFromHomology

26. IPS phospholipase C, EC 3.1.4.-
   H2O + inositol phosphomannosylinositol phosphoceramide B' (C26) → ceramide-2' (C26) + mannose-(1D-myo-inositol 1-phosphate)2  (endoplasmic reticulum)
   Genes: Hanpo2_11046
   Note: Included by getModelFromHomology

27. IPS phospholipase C, EC 3.1.4.-
   H2O + inositol phosphomannosylinositol phosphoceramide B (C24) → ceramide-2 (C24) + mannose-(1D-myo-inositol 1-phosphate)2  (endoplasmic reticulum)
   Genes: Hanpo2_11046
   Note: Included by getModelFromHomology

28. IPS phospholipase C, EC 3.1.4.-
   H2O + inositol phosphomannosylinositol phosphoceramide B (C26) → ceramide-2 (C26) + mannose-(1D-myo-inositol 1-phosphate)2  (endoplasmic reticulum)
   Genes: Hanpo2_11046
   Note: Included by getModelFromHomology

29. IPS phospholipase C, EC 3.1.4.-
   H2O + inositol phosphomannosylinositol phosphoceramide C (C24) → ceramide-3 (C24) + mannose-(1D-myo-inositol 1-phosphate)2  (endoplasmic reticulum)
   Genes: Hanpo2_11046
   Note: Included by getModelFromHomology

30. IPS phospholipase C, EC 3.1.4.-
   H2O + inositol phosphomannosylinositol phosphoceramide C (C26) → ceramide-3 (C26) + mannose-(1D-myo-inositol 1-phosphate)2  (endoplasmic reticulum)
   Genes: Hanpo2_11046
   Note: Included by getModelFromHomology

31. IPS phospholipase C, EC 3.1.4.-
   H2O + inositol phosphomannosylinositol phosphoceramide D (C24) → ceramide-4 (C24) + mannose-(1D-myo-inositol 1-phosphate)2  (endoplasmic reticulum)
   Genes: Hanpo2_11046
   Note: Included by getModelFromHomology

32. IPS phospholipase C, EC 3.1.4.-
   H2O + inositol phosphomannosylinositol phosphoceramide D (C26) → ceramide-4 (C26) + mannose-(1D-myo-inositol 1-phosphate)2  (endoplasmic reticulum)
   Genes: Hanpo2_11046
   Note: Included by getModelFromHomology

33. IPS phospholipase C, EC 3.1.4.-
   H2O + inositol-P-ceramide A (C24) → 1D-myo-inositol 3-phosphate + ceramide-1 (C24)  (mitochondrion)
   Genes: Hanpo2_11046
   Note: Included by getModelFromHomology

34. IPS phospholipase C, EC 3.1.4.-
   H2O + inositol-P-ceramide A (C26) → 1D-myo-inositol 3-phosphate + ceramide-1 (C26)  (mitochondrion)
   Genes: Hanpo2_11046
   Note: Included by getModelFromHomology

35. IPS phospholipase C, EC 3.1.4.-
   H2O + inositol-P-ceramide B' (C24) → 1D-myo-inositol 3-phosphate + ceramide-2' (C24)  (mitochondrion)
   Genes: Hanpo2_11046
   Note: Included by getModelFromHomology

36. IPS phospholipase C, EC 3.1.4.-
   H2O + inositol-P-ceramide B' (C26) → 1D-myo-inositol 3-phosphate + ceramide-2' (C26)  (mitochondrion)
   Genes: Hanpo2_11046
   Note: Included by getModelFromHomology

37. IPS phospholipase C, EC 3.1.4.-
   H2O + inositol-P-ceramide B (C24) → 1D-myo-inositol 3-phosphate + ceramide-2 (C24)  (mitochondrion)
   Genes: Hanpo2_11046
   Note: Included by getModelFromHomology

38. IPS phospholipase C, EC 3.1.4.-
   H2O + inositol-P-ceramide B (C26) → 1D-myo-inositol 3-phosphate + ceramide-2 (C26)  (mitochondrion)
   Genes: Hanpo2_11046
   Note: Included by getModelFromHomology

39. IPS phospholipase C, EC 3.1.4.-
   H2O + inositol-P-ceramide C (C24) → 1D-myo-inositol 3-phosphate + ceramide-3 (C24)  (mitochondrion)
   Genes: Hanpo2_11046
   Note: Included by getModelFromHomology

40. IPS phospholipase C, EC 3.1.4.-
   H2O + inositol-P-ceramide C (C26) → 1D-myo-inositol 3-phosphate + ceramide-3 (C26)  (mitochondrion)
   Genes: Hanpo2_11046
   Note: Included by getModelFromHomology

41. IPS phospholipase C, EC 3.1.4.-
   H2O + inositol-P-ceramide D (C24) → 1D-myo-inositol 3-phosphate + ceramide-4 (C24)  (mitochondrion)
   Genes: Hanpo2_11046
   Note: Included by getModelFromHomology

42. IPS phospholipase C, EC 3.1.4.-
   H2O + inositol-P-ceramide D (C26) → 1D-myo-inositol 3-phosphate + ceramide-4 (C26)  (mitochondrion)
   Genes: Hanpo2_11046
   Note: Included by getModelFromHomology

43. IPS phospholipase C, EC 3.1.4.-
   H2O + mannosylinositol phosphorylceramide A (C24) → ceramide-1 (C24) + mannose-1D-myo-inositol 1-phosphate  (mitochondrion)
   Genes: Hanpo2_11046
   Note: Included by getModelFromHomology

44. IPS phospholipase C, EC 3.1.4.-
   H2O + mannosylinositol phosphorylceramide A (C26) → ceramide-1 (C26) + mannose-1D-myo-inositol 1-phosphate  (mitochondrion)
   Genes: Hanpo2_11046
   Note: Included by getModelFromHomology

45. IPS phospholipase C, EC 3.1.4.-
   H2O + mannosylinositol phosphorylceramide B' (C24) → ceramide-2' (C24) + mannose-1D-myo-inositol 1-phosphate  (mitochondrion)
   Genes: Hanpo2_11046
   Note: Included by getModelFromHomology

46. IPS phospholipase C, EC 3.1.4.-
   H2O + mannosylinositol phosphorylceramide B' (C26) → ceramide-2' (C26) + mannose-1D-myo-inositol 1-phosphate  (mitochondrion)
   Genes: Hanpo2_11046
   Note: Included by getModelFromHomology

47. IPS phospholipase C, EC 3.1.4.-
   H2O + mannosylinositol phosphorylceramide B (C24) → ceramide-2 (C24) + mannose-1D-myo-inositol 1-phosphate  (mitochondrion)
   Genes: Hanpo2_11046
   Note: Included by getModelFromHomology

48. IPS phospholipase C, EC 3.1.4.-
   H2O + mannosylinositol phosphorylceramide B (C26) → ceramide-2 (C26) + mannose-1D-myo-inositol 1-phosphate  (mitochondrion)
   Genes: Hanpo2_11046
   Note: Included by getModelFromHomology

49. IPS phospholipase C, EC 3.1.4.-
   H2O + mannosylinositol phosphorylceramide C (C24) → ceramide-3 (C24) + mannose-1D-myo-inositol 1-phosphate  (mitochondrion)
   Genes: Hanpo2_11046
   Note: Included by getModelFromHomology

50. IPS phospholipase C, EC 3.1.4.-
   H2O + mannosylinositol phosphorylceramide C (C26) → ceramide-3 (C26) + mannose-1D-myo-inositol 1-phosphate  (mitochondrion)
   Genes: Hanpo2_11046
   Note: Included by getModelFromHomology

51. IPS phospholipase C, EC 3.1.4.-
   H2O + mannosylinositol phosphorylceramide D (C24) → ceramide-4 (C24) + mannose-1D-myo-inositol 1-phosphate  (mitochondrion)
   Genes: Hanpo2_11046
   Note: Included by getModelFromHomology

52. IPS phospholipase C, EC 3.1.4.-
   H2O + mannosylinositol phosphorylceramide D (C26) → ceramide-4 (C26) + mannose-1D-myo-inositol 1-phosphate  (mitochondrion)
   Genes: Hanpo2_11046
   Note: Included by getModelFromHomology

53. IPS phospholipase C, EC 3.1.4.-
   H2O + inositol phosphomannosylinositol phosphoceramide A (C24) → ceramide-1 (C24) + mannose-(1D-myo-inositol 1-phosphate)2  (mitochondrion)
   Genes: Hanpo2_11046
   Note: Included by getModelFromHomology

54. IPS phospholipase C, EC 3.1.4.-
   H2O + inositol phosphomannosylinositol phosphoceramide A (C26) → ceramide-1 (C26) + mannose-(1D-myo-inositol 1-phosphate)2  (mitochondrion)
   Genes: Hanpo2_11046
   Note: Included by getModelFromHomology

55. IPS phospholipase C, EC 3.1.4.-
   H2O + inositol phosphomannosylinositol phosphoceramide B' (C24) → ceramide-2' (C24) + mannose-(1D-myo-inositol 1-phosphate)2  (mitochondrion)
   Genes: Hanpo2_11046
   Note: Included by getModelFromHomology

56. IPS phospholipase C, EC 3.1.4.-
   H2O + inositol phosphomannosylinositol phosphoceramide B' (C26) → ceramide-2' (C26) + mannose-(1D-myo-inositol 1-phosphate)2  (mitochondrion)
   Genes: Hanpo2_11046
   Note: Included by getModelFromHomology

57. IPS phospholipase C, EC 3.1.4.-
   H2O + inositol phosphomannosylinositol phosphoceramide B (C24) → ceramide-2 (C24) + mannose-(1D-myo-inositol 1-phosphate)2  (mitochondrion)
   Genes: Hanpo2_11046
   Note: Included by getModelFromHomology

58. IPS phospholipase C, EC 3.1.4.-
   H2O + inositol phosphomannosylinositol phosphoceramide B (C26) → ceramide-2 (C26) + mannose-(1D-myo-inositol 1-phosphate)2  (mitochondrion)
   Genes: Hanpo2_11046
   Note: Included by getModelFromHomology

59. IPS phospholipase C, EC 3.1.4.-
   H2O + inositol phosphomannosylinositol phosphoceramide C (C24) → ceramide-3 (C24) + mannose-(1D-myo-inositol 1-phosphate)2  (mitochondrion)
   Genes: Hanpo2_11046
   Note: Included by getModelFromHomology

60. IPS phospholipase C, EC 3.1.4.-
   H2O + inositol phosphomannosylinositol phosphoceramide C (C26) → ceramide-3 (C26) + mannose-(1D-myo-inositol 1-phosphate)2  (mitochondrion)
   Genes: Hanpo2_11046
   Note: Included by getModelFromHomology

61. IPS phospholipase C, EC 3.1.4.-
   H2O + inositol phosphomannosylinositol phosphoceramide D (C24) → ceramide-4 (C24) + mannose-(1D-myo-inositol 1-phosphate)2  (mitochondrion)
   Genes: Hanpo2_11046
   Note: Included by getModelFromHomology

62. IPS phospholipase C, EC 3.1.4.-
   H2O + inositol phosphomannosylinositol phosphoceramide D (C26) → ceramide-4 (C26) + mannose-(1D-myo-inositol 1-phosphate)2  (mitochondrion)
   Genes: Hanpo2_11046
   Note: Included by getModelFromHomology

63. IPS phospholipase C, EC 3.1.4.-
   H2O + inositol-P-ceramide A (C24) → 1D-myo-inositol 1-phosphate + ceramide-1 (C24)  (endoplasmic reticulum)
   Genes: Hanpo2_11046
   Note: Included by getModelFromHomology

64. IPS phospholipase C, EC 3.1.4.-
   H2O + inositol-P-ceramide A (C26) → 1D-myo-inositol 1-phosphate + ceramide-1 (C26)  (endoplasmic reticulum)
   Genes: Hanpo2_11046
   Note: Included by getModelFromHomology

65. IPS phospholipase C, EC 3.1.4.-
   H2O + inositol-P-ceramide B' (C24) → 1D-myo-inositol 1-phosphate + ceramide-2' (C24)  (endoplasmic reticulum)
   Genes: Hanpo2_11046
   Note: Included by getModelFromHomology

66. IPS phospholipase C, EC 3.1.4.-
   H2O + inositol-P-ceramide B' (C26) → 1D-myo-inositol 1-phosphate + ceramide-2' (C26)  (endoplasmic reticulum)
   Genes: Hanpo2_11046
   Note: Included by getModelFromHomology

67. IPS phospholipase C, EC 3.1.4.-
   H2O + inositol-P-ceramide B (C24) → 1D-myo-inositol 1-phosphate + ceramide-2 (C24)  (endoplasmic reticulum)
   Genes: Hanpo2_11046
   Note: Included by getModelFromHomology

68. IPS phospholipase C, EC 3.1.4.-
   H2O + inositol-P-ceramide B (C26) → 1D-myo-inositol 1-phosphate + ceramide-2 (C26)  (endoplasmic reticulum)
   Genes: Hanpo2_11046
   Note: Included by getModelFromHomology

69. IPS phospholipase C, EC 3.1.4.-
   H2O + inositol-P-ceramide C (C24) → 1D-myo-inositol 1-phosphate + ceramide-3 (C24)  (endoplasmic reticulum)
   Genes: Hanpo2_11046
   Note: Included by getModelFromHomology

70. IPS phospholipase C, EC 3.1.4.-
   H2O + inositol-P-ceramide C (C26) → 1D-myo-inositol 1-phosphate + ceramide-3 (C26)  (endoplasmic reticulum)
   Genes: Hanpo2_11046
   Note: Included by getModelFromHomology

71. IPS phospholipase C, EC 3.1.4.-
   H2O + inositol-P-ceramide D (C24) → 1D-myo-inositol 1-phosphate + ceramide-4 (C24)  (endoplasmic reticulum)
   Genes: Hanpo2_11046
   Note: Included by getModelFromHomology

72. IPS phospholipase C, EC 3.1.4.-
   H2O + inositol-P-ceramide D (C26) → 1D-myo-inositol 1-phosphate + ceramide-4 (C26)  (endoplasmic reticulum)
   Genes: Hanpo2_11046
   Note: Included by getModelFromHomology

73. serine palmitotransferase, EC 2.3.1.50
   L-serine + palmitoyl-CoA → 3-ketosphinganine + CO2 + CoA  (endoplasmic reticulum)
   Genes: Hanpo2_16570 and Hanpo2_74426
   Note: Included by getModelFromHomology

74. 3-dehydrosphinganine reductase, EC 1.1.1.102
   3-ketosphinganine + 2 H+ + NADPH → NADP(+) + sphinganine  (endoplasmic reticulum)
   Genes: Hanpo2_97665
   Note: Included by getModelFromHomology

75. phytosphingosine synthesis, EC 1.-.-.-
   H+ + NADPH + oxygen + sphinganine → H2O + NADP(+) + phytosphingosine  (endoplasmic reticulum)
   Genes: Hanpo2_16052
   Note: Included by getModelFromHomology

76. sphingolipid long chain base kinase (sphinganine), EC 2.7.1.91
   ATP + sphinganine → ADP + H+ + sphinganine 1-phosphate  (endoplasmic reticulum)
   Genes: Hanpo2_90970 or Hanpo2_90970
   Note: Included by getModelFromHomology

77. sphinganine phosphate lyase, EC 4.1.2.27
   sphinganine 1-phosphate → hexadecanal + O-phosphoethanolamine  (endoplasmic reticulum)
   Genes: Hanpo2_95083
   Note: Included by getModelFromHomology

78. sphingoid base-phosphate phosphatase (sphinganine 1-phosphatase), EC 3.1.3.-
   H2O + sphinganine 1-phosphate → phosphate + sphinganine  (endoplasmic reticulum)
   Genes: Hanpo2_76440 or Hanpo2_76440
   Note: Included by getModelFromHomology

79. ceramide-1 synthase (24C), EC 2.3.1.24
   sphinganine + tetracosanoyl-CoA → ceramide-1 (C24) + CoA + H+  (endoplasmic reticulum)
   Genes: Hanpo2_15936
   Note: Included by getModelFromHomology

80. ceramide-1 synthase (26C), EC 2.3.1.24
   sphinganine + hexacosanoyl-CoA → ceramide-1 (C26) + CoA + H+  (endoplasmic reticulum)
   Genes: Hanpo2_15936
   Note: Included by getModelFromHomology

Genes: Hanpo2_97665, Hanpo2_16052, Hanpo2_16270, Hanpo2_99603, Hanpo2_11046, Hanpo2_95083, Hanpo2_16570, Hanpo2_74426, Hanpo2_76440, Hanpo2_90970, Hanpo2_15936

Subsystem: Sphingolipid metabolism